RNA processing > RNA 5'-end capping > mRNA cap methyltransferase
Vanilla planifolia, MapMan bin assignment (PLAZA 5.0)

Identifier: 16.1.2
Parent bin: RNA processing > RNA 5'-end capping

Genes assigned to this bin (3):
- HPP92_011881
- HPP92_020594
- HPP92_027323
